UDP-alpha-D-glucuronate biosynthesis in Indicator maculatus

Class: Nucleotide-sugar biosynthesis. Proteins placed by automatic annotation (unreviewed entries).

Sub-pathway: UDP-alpha-D-glucuronate from UDP-alpha-D-glucose
Step 1 of 1: UDP-glucose 6-dehydrogenase (EC 1.1.1.22). Genes: Ugdh (INDMAC_R06285, A0A7L1GI57)
  UDP-alpha-D-glucose + 2 NAD(+) + H2O = UDP-alpha-D-glucuronate + 2 NADH + 3 H(+) [RHEA:23596]
